Pathway: Valine, leucine and isoleucine degradation - Aeromicrobium senzhongii
KEGG pathway asez00280
Organism: Aeromicrobium senzhongii (Prokaryotes > Bacteria > Actinomycetota > Aeromicrobium)
Genes are placed on KEGG's reference pathway by orthology. The organism may not use every step.
Class: Metabolism > Amino acid metabolism

Propanoyl-CoA metabolism, propanoyl-CoA => succinyl-CoA (module M00741, complete in this genome):
1. Propanoyl-CoA => (S)-Methylmalonyl-CoA. ATP + Propanoyl-CoA + HCO3- <=> ADP + Orthophosphate + (S)-Methylmalonyl-CoA (R01859, EC 6.4.1.3). Catalysed by acetyl-CoA/propionyl-CoA/long-chain acyl-CoA carboxylase, biotin carboxylase, biotin carboxyl carrier protein: H9L21_12575; acetyl-CoA/propionyl-CoA carboxylase carboxyl transferase subunit: H9L21_12315; propionyl-CoA/long-chain acyl-CoA carboxylase carboxyl transferase subunit: H9L21_12530; acyl-CoA carboxylase epsilon subunit: H9L21_12535.
2. (S)-Methylmalonyl-CoA <=> (R)-Methylmalonyl-CoA. (R)-Methylmalonyl-CoA <=> (S)-Methylmalonyl-CoA (R02765, EC 5.1.99.1). Catalysed by methylmalonyl-CoA/ethylmalonyl-CoA epimerase: mce (H9L21_10345).
3. (R)-Methylmalonyl-CoA <=> Succinyl-CoA (R00833, EC 5.4.99.2). Catalysed by methylmalonyl-CoA mutase: scpA (H9L21_13065), H9L21_13070.

Leucine degradation, leucine => acetoacetate + acetyl-CoA (module M00036, partly present):
1. L-Leucine <=> 4-Methyl-2-oxopentanoate. L-Leucine + 2-Oxoglutarate <=> 4-Methyl-2-oxopentanoate + L-Glutamate (R01090, EC 2.6.1.42). Catalysed by branched-chain amino acid aminotransferase: H9L21_06585, H9L21_09920.
2. 4-Methyl-2-oxopentanoate + Enzyme N6-(lipoyl)lysine => [Dihydrolipoyllysine-residue (2-methylpropanoyl)transferase] S-(3-methylbutanoyl)dihydrolipoyllysine. 4-Methyl-2-oxopentanoate + Thiamin diphosphate <=> 3-Methyl-1-hydroxybutyl-ThPP + CO2 (R07601, EC 1.2.4.4). Catalysed by 2-oxoisovalerate dehydrogenase E1 component subunit alpha: pdhA (H9L21_14245); 2-oxoisovalerate dehydrogenase E1 component subunit beta: H9L21_14240; 2-oxoisovalerate dehydrogenase E1 component: H9L21_10590. Then: 3-Methyl-1-hydroxybutyl-ThPP + Enzyme N6-(lipoyl)lysine <=> [Dihydrolipoyllysine-residue (2-methylpropanoyl)transferase] S-(3-methylbutanoyl)dihydrolipoyllysine + Thiamin diphosphate (R07602, EC 1.2.4.4). Catalysed by 2-oxoisovalerate dehydrogenase E1 component subunit alpha: pdhA; 2-oxoisovalerate dehydrogenase E1 component subunit beta: H9L21_14240; 2-oxoisovalerate dehydrogenase E1 component: H9L21_10590.
3. [Dihydrolipoyllysine-residue (2-methylpropanoyl)transferase] S-(3-methylbutanoyl)dihydrolipoyllysine => 3-Methylbutanoyl-CoA + Enzyme N6-(dihydrolipoyl)lysine. 3-Methylbutanoyl-CoA + Enzyme N6-(dihydrolipoyl)lysine <=> CoA + [Dihydrolipoyllysine-residue (2-methylpropanoyl)transferase] S-(3-methylbutanoyl)dihydrolipoyllysine (R04097, EC 2.3.1.168). Catalysed by 2-oxoisovalerate dehydrogenase E2 component (dihydrolipoyl transacylase): H9L21_14235.
4. Enzyme N6-(dihydrolipoyl)lysine => Enzyme N6-(lipoyl)lysine. Enzyme N6-(dihydrolipoyl)lysine + NAD+ <=> Enzyme N6-(lipoyl)lysine + NADH + H+ (R07618, EC 1.8.1.4). Catalysed by dihydrolipoyl dehydrogenase: lpdA (H9L21_05735).
5. From the product of step 3: 3-Methylbutanoyl-CoA => 3-Methylcrotonyl-CoA. 3-Methylbutanoyl-CoA + FAD <=> 3-Methylcrotonyl-CoA + FADH2 (R04095, EC 1.3.8.7). Catalysed by acyl-CoA dehydrogenase: H9L21_14010, H9L21_14385, H9L21_14505, H9L21_14745, H9L21_02560, H9L21_02645, H9L21_08430, H9L21_11725.
6. 3-Methylcrotonyl-CoA => 3-Methylglutaconyl-CoA. ATP + 3-Methylcrotonyl-CoA + HCO3- <=> ADP + Orthophosphate + 3-Methylglutaconyl-CoA (R04138, EC 6.4.1.4). Catalysed by 3-methylcrotonyl-CoA carboxylase beta subunit: H9L21_00355.
7. 3-Methylglutaconyl-CoA <=> (S)-3-Hydroxy-3-methylglutaryl-CoA. Reaction R02085. No gene is listed for this step.
8. (S)-3-Hydroxy-3-methylglutaryl-CoA => Acetoacetate. (S)-3-Hydroxy-3-methylglutaryl-CoA <=> Acetyl-CoA + Acetoacetate (R01360, EC 4.1.3.4). Catalysed by hydroxymethylglutaryl-CoA lyase: H9L21_00365.

Further reactions:
3-Methyl-2-oxobutanoic acid + Thiamin diphosphate => 2-Methyl-1-hydroxypropyl-ThPP. 3-Methyl-2-oxobutanoic acid + Thiamin diphosphate <=> 2-Methyl-1-hydroxypropyl-ThPP + CO2 (R07599, EC 1.2.4.4). Catalysed by 2-oxoisovalerate dehydrogenase E1 component subunit alpha: pdhA; 2-oxoisovalerate dehydrogenase E1 component subunit beta: H9L21_14240; 2-oxoisovalerate dehydrogenase E1 component: H9L21_10590.
2-Methyl-1-hydroxypropyl-ThPP + Enzyme N6-(lipoyl)lysine <=> [Dihydrolipoyllysine-residue (2-methylpropanoyl)transferase] S-(2-methylpropanoyl)dihydrolipoyllysine + Thiamin diphosphate (R07600, EC 1.2.4.4). Catalysed by 2-oxoisovalerate dehydrogenase E1 component subunit alpha: pdhA; 2-oxoisovalerate dehydrogenase E1 component subunit beta: H9L21_14240; 2-oxoisovalerate dehydrogenase E1 component: H9L21_10590.
(S)-3-Methyl-2-oxopentanoic acid + Thiamin diphosphate => 2-Methyl-1-hydroxybutyl-ThPP. (S)-3-Methyl-2-oxopentanoic acid + Thiamin diphosphate <=> 2-Methyl-1-hydroxybutyl-ThPP + CO2 (R07603, EC 1.2.4.4). Catalysed by 2-oxoisovalerate dehydrogenase E1 component subunit alpha: pdhA; 2-oxoisovalerate dehydrogenase E1 component subunit beta: H9L21_14240; 2-oxoisovalerate dehydrogenase E1 component: H9L21_10590.
Enzyme N6-(lipoyl)lysine + 2-Methyl-1-hydroxybutyl-ThPP => [Dihydrolipoyllysine-residue (2-methylpropanoyl)transferase] S-(2-methylbutanoyl)dihydrolipoyllysine + Thiamin diphosphate. 2-Methyl-1-hydroxybutyl-ThPP + Enzyme N6-(lipoyl)lysine <=> [Dihydrolipoyllysine-residue (2-methylpropanoyl)transferase] S-(2-methylbutanoyl)dihydrolipoyllysine + Thiamin diphosphate (R07604, EC 1.2.4.4). Catalysed by 2-oxoisovalerate dehydrogenase E1 component subunit alpha: pdhA; 2-oxoisovalerate dehydrogenase E1 component subunit beta: H9L21_14240; 2-oxoisovalerate dehydrogenase E1 component: H9L21_10590.
[Dihydrolipoyllysine-residue (2-methylpropanoyl)transferase] S-(2-methylbutanoyl)dihydrolipoyllysine => (S)-2-Methylbutanoyl-CoA + Enzyme N6-(dihydrolipoyl)lysine. (S)-2-Methylbutanoyl-CoA + Enzyme N6-(dihydrolipoyl)lysine <=> CoA + [Dihydrolipoyllysine-residue (2-methylpropanoyl)transferase] S-(2-methylbutanoyl)dihydrolipoyllysine (R03174, EC 2.3.1.168). Catalysed by 2-oxoisovalerate dehydrogenase E2 component (dihydrolipoyl transacylase): H9L21_14235.
(S)-2-Methylbutanoyl-CoA => 2-Methylbut-2-enoyl-CoA. (S)-2-Methylbutanoyl-CoA + Acceptor <=> 2-Methylbut-2-enoyl-CoA + Reduced acceptor (R03172, EC 1.3.8.5, 1.3.8.7). Catalysed by acyl-CoA dehydrogenase: H9L21_14010, H9L21_14385, H9L21_14505, H9L21_14745, H9L21_02560, H9L21_02645, H9L21_08430, H9L21_11725; short-chain 2-methylacyl-CoA dehydrogenase: H9L21_12565.
2-Methylbut-2-enoyl-CoA => (2S,3S)-3-Hydroxy-2-methylbutanoyl-CoA. (2S,3S)-3-Hydroxy-2-methylbutanoyl-CoA <=> 2-Methylbut-2-enoyl-CoA + H2O (R04204, EC 4.2.1.17). Catalysed by enoyl-CoA hydratase: H9L21_14180, H9L21_10300; 3-hydroxyacyl-CoA dehydrogenase / enoyl-CoA hydratase / 3-hydroxybutyryl-CoA epimerase: H9L21_14665.
(2S,3S)-3-Hydroxy-2-methylbutanoyl-CoA <=> 2-Methylacetoacetyl-CoA. (2S,3S)-3-Hydroxy-2-methylbutanoyl-CoA + NAD+ <=> 2-Methylacetoacetyl-CoA + NADH + H+ (R04203, EC 1.1.1.35). Catalysed by 3-hydroxyacyl-CoA dehydrogenase / enoyl-CoA hydratase / 3-hydroxybutyryl-CoA epimerase: H9L21_14665.
Acetyl-CoA <=> Acetoacetyl-CoA. 2 Acetyl-CoA <=> CoA + Acetoacetyl-CoA (R00238, EC 2.3.1.9). Catalysed by acetyl-CoA C-acetyltransferase: H9L21_12355, H9L21_14670, H9L21_02625, H9L21_02780, H9L21_02790, H9L21_08720, H9L21_10335, H9L21_11715.
[Dihydrolipoyllysine-residue (2-methylpropanoyl)transferase] S-(2-methylpropanoyl)dihydrolipoyllysine => 2-Methylpropanoyl-CoA + Enzyme N6-(dihydrolipoyl)lysine. 2-Methylpropanoyl-CoA + Enzyme N6-(dihydrolipoyl)lysine <=> CoA + [Dihydrolipoyllysine-residue (2-methylpropanoyl)transferase] S-(2-methylpropanoyl)dihydrolipoyllysine (R02662, EC 2.3.1.168). Catalysed by 2-oxoisovalerate dehydrogenase E2 component (dihydrolipoyl transacylase): H9L21_14235.
2-Methylpropanoyl-CoA => 2-Methylprop-2-enoyl-CoA. 2-Methylpropanoyl-CoA + Acceptor <=> 2-Methylprop-2-enoyl-CoA + Reduced acceptor (R02661, EC 1.3.8.5, 1.3.8.7). Catalysed by acyl-CoA dehydrogenase: H9L21_14010, H9L21_14385, H9L21_14505, H9L21_14745, H9L21_02560, H9L21_02645, H9L21_08430, H9L21_11725; short-chain 2-methylacyl-CoA dehydrogenase: H9L21_12565.
2-Methylprop-2-enoyl-CoA => (S)-3-Hydroxyisobutyryl-CoA. 2-Methylprop-2-enoyl-CoA + H2O <=> (S)-3-Hydroxyisobutyryl-CoA (R04224, EC 4.2.1.17). Catalysed by enoyl-CoA hydratase: H9L21_14180, H9L21_10300; 3-hydroxyacyl-CoA dehydrogenase / enoyl-CoA hydratase / 3-hydroxybutyryl-CoA epimerase: H9L21_14665.
(S)-Methylmalonate semialdehyde => Methylmalonate. (S)-Methylmalonate semialdehyde + NAD+ + H2O <=> Methylmalonate + NADH + H+ (R03869, EC 1.2.1.3). Catalysed by aldehyde dehydrogenase (NAD+): H9L21_12655.
3-Methylcrotonyl-CoA <=> 3-Hydroxyisovaleryl-CoA. 3-Hydroxyisovaleryl-CoA <=> 3-Methylcrotonyl-CoA + H2O (R04137, EC 4.2.1.17). Catalysed by enoyl-CoA hydratase: H9L21_14180, H9L21_10300; 3-hydroxyacyl-CoA dehydrogenase / enoyl-CoA hydratase / 3-hydroxybutyryl-CoA epimerase: H9L21_14665.
Acetoacetate => Acetoacetyl-CoA. ATP + Acetoacetate + CoA <=> AMP + Diphosphate + Acetoacetyl-CoA (R01357, EC 6.2.1.16). Catalysed by acetoacetyl-CoA synthetase: H9L21_00555.
L-Valine <=> 3-Methyl-2-oxobutanoic acid. L-Valine + 2-Oxoglutarate <=> 3-Methyl-2-oxobutanoic acid + L-Glutamate (R01214, EC 2.6.1.42). Catalysed by branched-chain amino acid aminotransferase: H9L21_06585, H9L21_09920.
L-Valine <=> 3-Methyl-2-oxobutanoic acid. L-Valine + H2O + NAD+ <=> 3-Methyl-2-oxobutanoic acid + Ammonia + NADH + H+ (R01434, EC 1.4.1.23). Catalysed by valine dehydrogenase (NAD+): H9L21_13395.
L-Isoleucine <=> (S)-3-Methyl-2-oxopentanoic acid. L-Isoleucine + 2-Oxoglutarate <=> (S)-3-Methyl-2-oxopentanoic acid + L-Glutamate (R02199, EC 2.6.1.42). Catalysed by branched-chain amino acid aminotransferase: H9L21_06585, H9L21_09920.

Modules complete in this genome:
Propanoyl-CoA metabolism, propanoyl-CoA => succinyl-CoA (M00741)
